AGORA2 Eggerthella lenta A2: Citric acid cycle
Organism: Eggerthella lenta A2
15 reactions and 96 genes.

1. aconitase (half-reaction A, Citrate hydro-lyase) (ACONTa), EC 4.2.1.3
   Citrate <-> cis-Aconitate + Water  (cytosol)
   Genes: unknown gene and (Eggerthella_lenta_A2.CDS.2506_CDS or Eggerthella_lenta_A2.CDS.2506)

2. aconitase (half-reaction B, Isocitrate hydro-lyase) (ACONTb), EC 4.2.1.3
   cis-Aconitate + Water <-> Isocitrate  (cytosol)
   Genes: (Eggerthella_lenta_A2.CDS.2506 or Eggerthella_lenta_A2.CDS.2506_CDS) and unknown gene

3. isocitrate dehydrogenase NAD irreversible (ICDHxi)
   Isocitrate + Nicotinamide adenine dinucleotide -> 2-Oxoglutarate + Carbon dioxide + Nicotinamide adenine dinucleotide - reduced  (cytosol)
   Genes: Eggerthella_lenta_A2.CDS.2507_CDS or Eggerthella_lenta_A2.CDS.2507

4. 2-oxoglutarate synthase (rev) (OOR2r), EC 1.2.7.3
   Carbon dioxide + Reduced ferredoxin + Succinyl-CoA <-> 2-Oxoglutarate + Coenzyme A + Oxidized ferredoxin + proton  (cytosol)
   Genes: (Eggerthella_lenta_A2.CDS.1606 or Eggerthella_lenta_A2.CDS.1606_CDS) or (Eggerthella_lenta_A2.CDS.1604_CDS or Eggerthella_lenta_A2.CDS.1604) or (Eggerthella_lenta_A2.CDS.1605_CDS or Eggerthella_lenta_A2.CDS.1605) or (Eggerthella_lenta_A2.CDS.1607 or Eggerthella_lenta_A2.CDS.1607_CDS)

5. Oxaloacetate synthase, reversible (OAASr), EC 2.3.3.1, 2.3.3.3, 4.1.3.7
   Citrate + Coenzyme A + proton <-> Acetyl-CoA + Water + Oxaloacetate  (cytosol)
   Genes: (Eggerthella_lenta_A2.CDS.155 or Eggerthella_lenta_A2.CDS.155_CDS) or (Eggerthella_lenta_A2.CDS.1752_CDS or Eggerthella_lenta_A2.CDS.1752)

6. Malate Dehydrogenase (MDH), EC 1.1.1.299, 1.1.1.37
   L-malate + Nicotinamide adenine dinucleotide <-> proton + Nicotinamide adenine dinucleotide - reduced + Oxaloacetate  (cytosol)
   Genes: (Eggerthella_lenta_A2.CDS.1058 or Eggerthella_lenta_A2.CDS.1058_CDS) or (Eggerthella_lenta_A2.CDS.1058 or Eggerthella_lenta_A2.CDS.1058_CDS)

7. ITP oxaloacetate carboxy lyase adding ITP phosphoenolpyruvate forming, irreversible (OAACLi)
   ITP(3-) + Oxaloacetate -> Carbon dioxide + IDP(3-) + Phosphoenolpyruvate  (cytosol)
   Genes: Eggerthella_lenta_A2.CDS.1452 or Eggerthella_lenta_A2.CDS.1452_CDS

8. phosphoenolpyruvate carboxykinase (PPCK), EC 4.1.1.49
   ATP + Oxaloacetate -> ADP + Carbon dioxide + Phosphoenolpyruvate  (cytosol)

9. succinate dehyrdogenase (SUCD4), EC 1.3.99.1
   Flavin adenine dinucleotide reduced + Ubiquinone-8 <-> Flavin adenine dinucleotide oxidized + Ubiquinol-8  (cytosol)
   Genes: (Eggerthella_lenta_A2.CDS.326_CDS or Eggerthella_lenta_A2.CDS.326) and (Eggerthella_lenta_A2.CDS.135 or Eggerthella_lenta_A2.CDS.325 or Eggerthella_lenta_A2.CDS.325_CDS or Eggerthella_lenta_A2.CDS.135_CDS)

10. fumarate reductase (FRD2), EC 1.3.99.1
   Fumarate + Menaquinol 8 -> Menaquinone 8 + Succinate  (cytosol)
   Genes: (Eggerthella_lenta_A2.CDS.325 or Eggerthella_lenta_A2.CDS.325_CDS or Eggerthella_lenta_A2.CDS.135 or Eggerthella_lenta_A2.CDS.135_CDS) or unknown genes and (Eggerthella_lenta_A2.CDS.592 or Eggerthella_lenta_A2.CDS.1613 or Eggerthella_lenta_A2.CDS.2462 or Eggerthella_lenta_A2.CDS.703 or Eggerthella_lenta_A2.CDS.276_CDS or Eggerthella_lenta_A2.CDS.604 or Eggerthella_lenta_A2.CDS.2748_CDS or Eggerthella_lenta_A2.CDS.1850 or Eggerthella_lenta_A2.CDS.592_CDS or Eggerthella_lenta_A2.CDS.897_CDS or Eggerthella_lenta_A2.CDS.2822_CDS or Eggerthella_lenta_A2.CDS.604_CDS or Eggerthella_lenta_A2.CDS.251 or Eggerthella_lenta_A2.CDS.2082 or Eggerthella_lenta_A2.CDS.276 or Eggerthella_lenta_A2.CDS.198 or Eggerthella_lenta_A2.CDS.1319 or Eggerthella_lenta_A2.CDS.3015 or Eggerthella_lenta_A2.CDS.2891 or Eggerthella_lenta_A2.CDS.2059_CDS or Eggerthella_lenta_A2.CDS.2082_CDS or Eggerthella_lenta_A2.CDS.2791_CDS or Eggerthella_lenta_A2.CDS.2059 or Eggerthella_lenta_A2.CDS.491 or Eggerthella_lenta_A2.CDS.2462_CDS or Eggerthella_lenta_A2.CDS.897 or Eggerthella_lenta_A2.CDS.1319_CDS or Eggerthella_lenta_A2.CDS.1851_CDS or Eggerthella_lenta_A2.CDS.650 or Eggerthella_lenta_A2.CDS.2189_CDS or Eggerthella_lenta_A2.CDS.1851 or Eggerthella_lenta_A2.CDS.3127 or Eggerthella_lenta_A2.CDS.2189 or Eggerthella_lenta_A2.CDS.1850_CDS or Eggerthella_lenta_A2.CDS.179_CDS or Eggerthella_lenta_A2.CDS.654 or Eggerthella_lenta_A2.CDS.2822 or Eggerthella_lenta_A2.CDS.654_CDS or Eggerthella_lenta_A2.CDS.3015_CDS or Eggerthella_lenta_A2.CDS.198_CDS or Eggerthella_lenta_A2.CDS.2177_CDS or Eggerthella_lenta_A2.CDS.454 or Eggerthella_lenta_A2.CDS.1613_CDS or Eggerthella_lenta_A2.CDS.2748 or Eggerthella_lenta_A2.CDS.156 or Eggerthella_lenta_A2.CDS.2791 or Eggerthella_lenta_A2.CDS.650_CDS or Eggerthella_lenta_A2.CDS.751 or Eggerthella_lenta_A2.CDS.231_CDS or Eggerthella_lenta_A2.CDS.1130 or Eggerthella_lenta_A2.CDS.179 or Eggerthella_lenta_A2.CDS.491_CDS or Eggerthella_lenta_A2.CDS.2528_CDS or Eggerthella_lenta_A2.CDS.231 or Eggerthella_lenta_A2.CDS.156_CDS or Eggerthella_lenta_A2.CDS.2891_CDS or Eggerthella_lenta_A2.CDS.250 or Eggerthella_lenta_A2.CDS.250_CDS or Eggerthella_lenta_A2.CDS.703_CDS or Eggerthella_lenta_A2.CDS.751_CDS or Eggerthella_lenta_A2.CDS.1130_CDS or Eggerthella_lenta_A2.CDS.3127_CDS or Eggerthella_lenta_A2.CDS.454_CDS or Eggerthella_lenta_A2.CDS.251_CDS or Eggerthella_lenta_A2.CDS.2177 or Eggerthella_lenta_A2.CDS.2528) and unknown gene) or ((Eggerthella_lenta_A2.CDS.326 or Eggerthella_lenta_A2.CDS.326_CDS) and (Eggerthella_lenta_A2.CDS.135 or Eggerthella_lenta_A2.CDS.325 or Eggerthella_lenta_A2.CDS.325_CDS or Eggerthella_lenta_A2.CDS.135_CDS))

11. succinate dehydrogenase (SUCD1), EC 1.3.5.2
   Flavin adenine dinucleotide oxidized + Succinate <-> Flavin adenine dinucleotide reduced + Fumarate  (cytosol)
   Genes: (unknown gene and (Eggerthella_lenta_A2.CDS.135_CDS or Eggerthella_lenta_A2.CDS.325 or Eggerthella_lenta_A2.CDS.325_CDS or Eggerthella_lenta_A2.CDS.135) and (Eggerthella_lenta_A2.CDS.326_CDS or Eggerthella_lenta_A2.CDS.326)) or (Eggerthella_lenta_A2.CDS.251 or Eggerthella_lenta_A2.CDS.2082 or Eggerthella_lenta_A2.CDS.2822_CDS or Eggerthella_lenta_A2.CDS.604_CDS or Eggerthella_lenta_A2.CDS.1850 or Eggerthella_lenta_A2.CDS.592_CDS or Eggerthella_lenta_A2.CDS.897_CDS or Eggerthella_lenta_A2.CDS.604 or Eggerthella_lenta_A2.CDS.2748_CDS or Eggerthella_lenta_A2.CDS.703 or Eggerthella_lenta_A2.CDS.2462 or Eggerthella_lenta_A2.CDS.276_CDS or Eggerthella_lenta_A2.CDS.1613 or Eggerthella_lenta_A2.CDS.592 or Eggerthella_lenta_A2.CDS.1851 or Eggerthella_lenta_A2.CDS.2189_CDS or Eggerthella_lenta_A2.CDS.650 or Eggerthella_lenta_A2.CDS.2462_CDS or Eggerthella_lenta_A2.CDS.897 or Eggerthella_lenta_A2.CDS.1851_CDS or Eggerthella_lenta_A2.CDS.1319_CDS or Eggerthella_lenta_A2.CDS.2891 or Eggerthella_lenta_A2.CDS.2082_CDS or Eggerthella_lenta_A2.CDS.2059_CDS or Eggerthella_lenta_A2.CDS.2791_CDS or Eggerthella_lenta_A2.CDS.491 or Eggerthella_lenta_A2.CDS.2059 or Eggerthella_lenta_A2.CDS.3015 or Eggerthella_lenta_A2.CDS.198 or Eggerthella_lenta_A2.CDS.276 or Eggerthella_lenta_A2.CDS.1319 or Eggerthella_lenta_A2.CDS.751 or Eggerthella_lenta_A2.CDS.156 or Eggerthella_lenta_A2.CDS.2791 or Eggerthella_lenta_A2.CDS.650_CDS or Eggerthella_lenta_A2.CDS.1613_CDS or Eggerthella_lenta_A2.CDS.2748 or Eggerthella_lenta_A2.CDS.454 or Eggerthella_lenta_A2.CDS.198_CDS or Eggerthella_lenta_A2.CDS.2177_CDS or Eggerthella_lenta_A2.CDS.3015_CDS or Eggerthella_lenta_A2.CDS.654_CDS or Eggerthella_lenta_A2.CDS.2822 or Eggerthella_lenta_A2.CDS.654 or Eggerthella_lenta_A2.CDS.1850_CDS or Eggerthella_lenta_A2.CDS.3127 or Eggerthella_lenta_A2.CDS.2189 or Eggerthella_lenta_A2.CDS.179_CDS or Eggerthella_lenta_A2.CDS.3127_CDS or Eggerthella_lenta_A2.CDS.251_CDS or Eggerthella_lenta_A2.CDS.454_CDS or Eggerthella_lenta_A2.CDS.2177 or Eggerthella_lenta_A2.CDS.2528 or Eggerthella_lenta_A2.CDS.1130_CDS or Eggerthella_lenta_A2.CDS.250_CDS or Eggerthella_lenta_A2.CDS.703_CDS or Eggerthella_lenta_A2.CDS.751_CDS or Eggerthella_lenta_A2.CDS.250 or Eggerthella_lenta_A2.CDS.2528_CDS or Eggerthella_lenta_A2.CDS.231 or Eggerthella_lenta_A2.CDS.156_CDS or Eggerthella_lenta_A2.CDS.2891_CDS or Eggerthella_lenta_A2.CDS.179 or Eggerthella_lenta_A2.CDS.1130 or Eggerthella_lenta_A2.CDS.491_CDS or Eggerthella_lenta_A2.CDS.231_CDS)

12. fumarate reductase (FRD3), EC 1.3.99.1
   2-Demethylmenaquinol 8 + Fumarate -> 2-Demethylmenaquinone 8 + Succinate  (cytosol)
   Genes: (Eggerthella_lenta_A2.CDS.135_CDS or Eggerthella_lenta_A2.CDS.325 or Eggerthella_lenta_A2.CDS.325_CDS or Eggerthella_lenta_A2.CDS.135) or unknown genes and (Eggerthella_lenta_A2.CDS.592 or Eggerthella_lenta_A2.CDS.276_CDS or Eggerthella_lenta_A2.CDS.703 or Eggerthella_lenta_A2.CDS.2462 or Eggerthella_lenta_A2.CDS.1613 or Eggerthella_lenta_A2.CDS.592_CDS or Eggerthella_lenta_A2.CDS.897_CDS or Eggerthella_lenta_A2.CDS.1850 or Eggerthella_lenta_A2.CDS.604 or Eggerthella_lenta_A2.CDS.2748_CDS or Eggerthella_lenta_A2.CDS.2082 or Eggerthella_lenta_A2.CDS.251 or Eggerthella_lenta_A2.CDS.604_CDS or Eggerthella_lenta_A2.CDS.2822_CDS or Eggerthella_lenta_A2.CDS.3015 or Eggerthella_lenta_A2.CDS.1319 or Eggerthella_lenta_A2.CDS.276 or Eggerthella_lenta_A2.CDS.198 or Eggerthella_lenta_A2.CDS.1851_CDS or Eggerthella_lenta_A2.CDS.1319_CDS or Eggerthella_lenta_A2.CDS.2462_CDS or Eggerthella_lenta_A2.CDS.897 or Eggerthella_lenta_A2.CDS.2082_CDS or Eggerthella_lenta_A2.CDS.2059_CDS or Eggerthella_lenta_A2.CDS.2059 or Eggerthella_lenta_A2.CDS.2791_CDS or Eggerthella_lenta_A2.CDS.491 or Eggerthella_lenta_A2.CDS.2891 or Eggerthella_lenta_A2.CDS.2189_CDS or Eggerthella_lenta_A2.CDS.650 or Eggerthella_lenta_A2.CDS.1851 or Eggerthella_lenta_A2.CDS.654 or Eggerthella_lenta_A2.CDS.179_CDS or Eggerthella_lenta_A2.CDS.1850_CDS or Eggerthella_lenta_A2.CDS.2189 or Eggerthella_lenta_A2.CDS.3127 or Eggerthella_lenta_A2.CDS.3015_CDS or Eggerthella_lenta_A2.CDS.654_CDS or Eggerthella_lenta_A2.CDS.2822 or Eggerthella_lenta_A2.CDS.2748 or Eggerthella_lenta_A2.CDS.1613_CDS or Eggerthella_lenta_A2.CDS.198_CDS or Eggerthella_lenta_A2.CDS.2177_CDS or Eggerthella_lenta_A2.CDS.454 or Eggerthella_lenta_A2.CDS.751 or Eggerthella_lenta_A2.CDS.156 or Eggerthella_lenta_A2.CDS.650_CDS or Eggerthella_lenta_A2.CDS.2791 or Eggerthella_lenta_A2.CDS.231_CDS or Eggerthella_lenta_A2.CDS.2891_CDS or Eggerthella_lenta_A2.CDS.2528_CDS or Eggerthella_lenta_A2.CDS.231 or Eggerthella_lenta_A2.CDS.156_CDS or Eggerthella_lenta_A2.CDS.1130 or Eggerthella_lenta_A2.CDS.179 or Eggerthella_lenta_A2.CDS.491_CDS or Eggerthella_lenta_A2.CDS.751_CDS or Eggerthella_lenta_A2.CDS.250_CDS or Eggerthella_lenta_A2.CDS.703_CDS or Eggerthella_lenta_A2.CDS.250 or Eggerthella_lenta_A2.CDS.2528 or Eggerthella_lenta_A2.CDS.3127_CDS or Eggerthella_lenta_A2.CDS.251_CDS or Eggerthella_lenta_A2.CDS.454_CDS or Eggerthella_lenta_A2.CDS.2177 or Eggerthella_lenta_A2.CDS.1130_CDS)) or ((Eggerthella_lenta_A2.CDS.135_CDS or Eggerthella_lenta_A2.CDS.135 or Eggerthella_lenta_A2.CDS.325 or Eggerthella_lenta_A2.CDS.325_CDS) and (Eggerthella_lenta_A2.CDS.326 or Eggerthella_lenta_A2.CDS.326_CDS))

13. succinate dehydrogenase (irreversible) (SUCDi), EC 1.3.5.2
   Ubiquinone-8 + Succinate -> Fumarate + Ubiquinol-8  (cytosol)
   Genes: (Eggerthella_lenta_A2.CDS.325_CDS or Eggerthella_lenta_A2.CDS.325 or Eggerthella_lenta_A2.CDS.135 or Eggerthella_lenta_A2.CDS.135_CDS) or (unknown gene and (Eggerthella_lenta_A2.CDS.1613_CDS or Eggerthella_lenta_A2.CDS.2748 or Eggerthella_lenta_A2.CDS.198_CDS or Eggerthella_lenta_A2.CDS.454 or Eggerthella_lenta_A2.CDS.2177_CDS or Eggerthella_lenta_A2.CDS.751 or Eggerthella_lenta_A2.CDS.2791 or Eggerthella_lenta_A2.CDS.156 or Eggerthella_lenta_A2.CDS.650_CDS or Eggerthella_lenta_A2.CDS.654 or Eggerthella_lenta_A2.CDS.2189 or Eggerthella_lenta_A2.CDS.3127 or Eggerthella_lenta_A2.CDS.1850_CDS or Eggerthella_lenta_A2.CDS.179_CDS or Eggerthella_lenta_A2.CDS.654_CDS or Eggerthella_lenta_A2.CDS.3015_CDS or Eggerthella_lenta_A2.CDS.2822 or Eggerthella_lenta_A2.CDS.703_CDS or Eggerthella_lenta_A2.CDS.250_CDS or Eggerthella_lenta_A2.CDS.751_CDS or Eggerthella_lenta_A2.CDS.250 or Eggerthella_lenta_A2.CDS.2177 or Eggerthella_lenta_A2.CDS.3127_CDS or Eggerthella_lenta_A2.CDS.454_CDS or Eggerthella_lenta_A2.CDS.251_CDS or Eggerthella_lenta_A2.CDS.2528 or Eggerthella_lenta_A2.CDS.1130_CDS or Eggerthella_lenta_A2.CDS.231_CDS or Eggerthella_lenta_A2.CDS.156_CDS or Eggerthella_lenta_A2.CDS.231 or Eggerthella_lenta_A2.CDS.2528_CDS or Eggerthella_lenta_A2.CDS.2891_CDS or Eggerthella_lenta_A2.CDS.491_CDS or Eggerthella_lenta_A2.CDS.1130 or Eggerthella_lenta_A2.CDS.179 or Eggerthella_lenta_A2.CDS.1850 or Eggerthella_lenta_A2.CDS.897_CDS or Eggerthella_lenta_A2.CDS.592_CDS or Eggerthella_lenta_A2.CDS.2748_CDS or Eggerthella_lenta_A2.CDS.604 or Eggerthella_lenta_A2.CDS.251 or Eggerthella_lenta_A2.CDS.2082 or Eggerthella_lenta_A2.CDS.2822_CDS or Eggerthella_lenta_A2.CDS.604_CDS or Eggerthella_lenta_A2.CDS.592 or Eggerthella_lenta_A2.CDS.703 or Eggerthella_lenta_A2.CDS.2462 or Eggerthella_lenta_A2.CDS.276_CDS or Eggerthella_lenta_A2.CDS.1613 or Eggerthella_lenta_A2.CDS.2189_CDS or Eggerthella_lenta_A2.CDS.650 or Eggerthella_lenta_A2.CDS.1851 or Eggerthella_lenta_A2.CDS.3015 or Eggerthella_lenta_A2.CDS.198 or Eggerthella_lenta_A2.CDS.276 or Eggerthella_lenta_A2.CDS.1319 or Eggerthella_lenta_A2.CDS.2462_CDS or Eggerthella_lenta_A2.CDS.897 or Eggerthella_lenta_A2.CDS.1851_CDS or Eggerthella_lenta_A2.CDS.1319_CDS or Eggerthella_lenta_A2.CDS.2891 or Eggerthella_lenta_A2.CDS.2791_CDS or Eggerthella_lenta_A2.CDS.491 or Eggerthella_lenta_A2.CDS.2059 or Eggerthella_lenta_A2.CDS.2082_CDS or Eggerthella_lenta_A2.CDS.2059_CDS) and unknown genes or ((Eggerthella_lenta_A2.CDS.135_CDS or Eggerthella_lenta_A2.CDS.325_CDS or Eggerthella_lenta_A2.CDS.325 or Eggerthella_lenta_A2.CDS.135) and (Eggerthella_lenta_A2.CDS.326 or Eggerthella_lenta_A2.CDS.326_CDS))

14. fumarate reductase (FRD7), EC 1.3.99.1
   Fumarate + Ubiquinol-8 -> Ubiquinone-8 + Succinate  (cytosol)

15. Fumarase (FUM), EC 4.2.1.2
   Fumarate + Water <-> L-malate  (cytosol)
   Genes: (Eggerthella_lenta_A2.CDS.1063_CDS or Eggerthella_lenta_A2.CDS.1063) or (Eggerthella_lenta_A2.CDS.1062 or Eggerthella_lenta_A2.CDS.1062_CDS)